EMBL GEMs Leptothrix cholodnii SP 6: genome-scale metabolic model of Leptothrix cholodnii SP 6
Built automatically with CarveMe from the RefSeq genome (Machado et al. 2018, PMID 30192979).

The model has 1756 reactions, 1262 metabolites and 956 genes. Metabolites by compartment: cytosol 891, periplasm 216, extracellular space 155.
The model file names no subsystems; reactions are grouped by the subsystem or pathway that their identifiers have in BiGG, VMH, KEGG or MetaCyc, so a group may be only a fragment of its pathway.

Subsystems (reactions, genes):
- Exchange and demand reactions: 156, 0
- Glycerophospholipid metabolism: 143, 21
- Transport, Inner Membrane: 130, 84
- Cofactor and Prosthetic Group Biosynthesis: 127, 123
- Cell Envelope Biosynthesis: 118, 58
- Alternate Carbon Metabolism: 102, 100
- Nucleotide Salvage Pathway: 95, 71
- Transport, Outer Membrane Porin: 85, 6
- Membrane Lipid Metabolism: 54, 36
- Transport: 53, 54
- Lipopolysaccharide Biosynthesis / Recycling: 47, 24
- Murein Recycling: 30, 19
- Inorganic Ion Transport and Metabolism: 30, 29
- Arginine and proline metabolism: 28, 26
- Transport, Outer Membrane: 24, 6
- PHAs Metabolism: 24, 3
- Glycolysis / Gluconeogenesis: 24, 32
- Purine and Pyrimidine Biosynthesis: 23, 24
- Tyrosine, Tryptophan, and Phenylalanine Metabolism: 20, 28
- Valine, leucine, and isoleucine metabolism: 18, 18
- Lysine metabolism: 17, 8
- Transport, extracellular: 17, 10
- Oxidative Phosphorylation: 17, 30
- Aromatic Compounds Degradation, B Ketoadipate pathway: 16, 11
- Methionine Metabolism: 15, 15
- Reactions with no subsystem: 14, 12
- Cysteine Metabolism: 13, 18
- Threonine and Lysine Metabolism: 13, 14
- Folate Metabolism: 13, 13
- Citric Acid Cycle: 12, 17
- Murein Biosynthesis: 12, 9
- Histidine metabolism: 11, 13
- Pentose phosphate pathway: 11, 11
- Alanine and Aspartate Metabolism: 10, 14
- Pyruvate metabolism: 9, 9
- Carbohydrates and related molecules: 9, 7
- Glycine and Serine Metabolism: 8, 12
- Nitrogen metabolism: 8, 10
- Tyrosine metabolism: 7, 7
- Anaplerotic Reactions: 7, 9
- Lipids: 6, 5
- Vitamins and Cofactor Biosynthesis: 6, 5
- Central Metabolism: 6, 9
- Glutamate metabolism: 6, 10
- 4 hydroxyphenylacetate catabolism: 5, 4
- Aromatic Compounds Degradation, Toluene Pathway: 5, 4
- Aromatic Compound degradation: 5, 2
- Valine, leucine and isoleucine degradation: 5, 5
- NAD Metabolism: 5, 2
- Methylglyoxal Metabolism: 4, 7
- Amino acids and related molecules: 4, 1
- Pyrimidine metabolism: 4, 3
- Energy Metabolism: 4, 5
- Putative Transporters: 4, 0
- Aromatic Acid Breakdown: 3, 2
- Butanoate metabolism: 3, 3
- Fatty Acid Degradation: 3, 5
- Glycerolipid metabolism: 3, 7
- Sulfur metabolism: 3, 3
- Nucleotides: 3, 3
- Polyprenyl Metabolism: 3, 2
- Fatty acid activation: 3, 3
- Fructose and mannose metabolism: 3, 4
- Galactose metabolism: 3, 1
- Glyoxylate Metabolism: 3, 2
- Glycine, serine, alanine, and threonine metabolism: 3, 3
- Propanoate metabolism: 2, 2
- Nucleotides and nucleic acids: 2, 1
- Purine synthesis: 2, 1
- TCA cycle: 2, 3
- Glycine, serine and threonine metabolism: 2, 1
- Alternate Carbon and Nitrogen source, Amines and Polyamines Metabolism: 2, 1
- Starch and sucrose metabolism: 2, 3
- Other Amino Acid Metabolism: 2, 3
- Transport, ABC system: 2, 5
- cyanophycin metabolism: 2, 1
- Membrane bioenergetics: 2, 1
- Purine metabolism: 2, 0
- Secondary transporters: 2, 0
- Folate biosynthesis: 2, 1
- Riboflavin metabolism: 2, 3
- Glyoxylate and dicarboxylate metabolism: 2, 7
- Glutathione metabolism: 2, 2
- Terpenoid backbone biosynthesis: 2, 3
- Biomass and maintenance functions: 2, 3
- Gluconeogenesis: 2, 2
- Respiration: 2, 2
- Pentose and glucuronate interconversions: 2, 1
- Benzoate degradation: 1, 2
- Urea cycle and metabolism of amino groups: 1, 2
- Pyruvate Met: 1, 1
- Coenzymes and prosthetic groups: 1, 1
- Purine metabolism (De novo): 1, 2
- Stickland Reaction: 1, 1
- Redox Metabolism: 1, 1
- beta-Alanine metabolism: 1, 0
- Urea cycle/amino group metabolism: 1, 1
- Phenylacetyl-CoA pathway: 1, 5
- Methane metabolism: 1, 4
- Metal Respiration: 1, 2
- Photosynthesis: 1, 0
- Glycolysis: 1, 0
- One carbon pool by folate: 1, 1
- Membrane Metabolism: 1, 0
- Calvin cycle/Pentose phosphate pathway: 1, 1
- Citrate cycle (TCA cycle): 1, 1
- Nucleotide Metabolism: 1, 1
- 1 2 Propanediol Catabolism: 1, 1
- Inositol Metabolism: 1, 1
- Other: 1, 0
- Amino Acid Metabolism: 1, 2
- Phenylalanine metabolism: 1, 6
- Fatty Acid Metabolism: 1, 0
- Raffinose Metabolism: 1, 1
- Alternate Carbon source: 1, 1
- Glycogen and sucrose metabolism: 1, 1
- Oxidoreduction of electron transfer metabolites: 1, 1
- SUCC transport: 1, 1
- Phosphate and sulfur: 1, 0
- Lipopolysaccharide biosynthesis: 1, 0
- Cofactor and Prosthetic Group Metabolism: 1, 3
- ATP-driven transport: 1, 5
- Tryptophan metabolism: 1, 3
- Aminosugar metabolism: 1, 1
- UREA CYCLE: 1, 7

Biomass reaction Biomass reaction: 0.000215957 10-Formyltetrahydrofolate + 0.497466 L-Alanine + 0.000215957 S-Adenosyl-L-methionine + 0.286451 L-Arginine + 0.233442 L-Asparagine + 0.233442 L-Aspartate + 52.4155 ATP + 0.00504062 Calcium + 0.00504062 Chloride + 0.000557809 Coenzyme A + 9.68419e-05 Co2+ + 0.129292 CTP + 0.000686609 Cu2+ + 0.0886878 L-Cysteine + 0.0253397 DATP + 0.0261638 DCTP + 0.0261638 DGTP + 0.0253397 DTTP + 0.000215957 Flavin adenine dinucleotide oxidized + 0.00650293 Fe2+ + 0.00756142 Fe3+ + 0.254849 L-Glutamine + 0.254849 L-Glutamate + 0.59329 Glycine + 0.208303 GTP + 47.0666 H2O + 0.0917461 L-Histidine + 0.281354 L-Isoleucine + 0.189029 Potassium + 0.436303 L-Leucine + 0.332324 L-Lysine + 0.148832 L-Methionine + 0.00840103 Magnesium + 0.000215957 5,10-Methylenetetrahydrofolate + 0.000669178 Mn2+ + 9.68419e-05 Menaquinol 8 + 0.00177318 Nicotinamide adenine dinucleotide + 0.000432883 Nicotinamide adenine dinucleotide phosphate + 0.179414 L-Phenylalanine + 0.214074 L-Proline + 0.000215957 Pyridoxal 5'-phosphate + 0.000215957 Riboflavin + 0.208977 L-Serine + 0.004201 Sulfate + 0.000215957 5,6,7,8-Tetrahydrofolate + 0.000215957 Thiamine diphosphate + 0.245675 L-Threonine + 0.0550478 L-Tryptophan + 0.133541 L-Tyrosine + 0.0968419 Undecaprenyl-diphospho-N-acetylmuramoyl-(N-acetylglucosamine)-L-ala-D-glu-meso-2,6-diaminopimeloyl-D-ala-D-ala + 0.139553 UTP + 0.409798 L-Valine + 0.000330231 Zinc => 52.2462 ADP + 52.2462 H+ + 52.242 Phosphate + 0.749462 Diphosphate